Purine nucleoside salvage in [Clostridium] cellulosi

Class: Purine metabolism. Proteins placed by automatic annotation (unreviewed entries).

Member: purine-nucleoside phosphorylase (EC 2.4.2.1). Genes: punA (CCDG5_0953, A0A078KNH6)
  a purine 2'-deoxy-D-ribonucleoside + phosphate = a purine nucleobase + 2-deoxy-alpha-D-ribose 1-phosphate [RHEA:36431]
